Organism: Faecalibaculum rodentium ALO17, genome GCF_001564455.1 (Erysipelotrichia); 2 of 3 orthologous groups of one pathway present.

- ThrB, Homoserine kinase (COG0083; EC 2.7.1.39): aalo17_RS07855 (WP_067557870.1, 289 aa)
- ThrC, Threonine synthase (COG0498; EC 4.2.3.1): aalo17_RS07860 (WP_067557873.1, 495 aa)
Not found in this genome: SrkA (COG2334)

Pathway or system: Threonine biosynthesis.
